Inorganic Ion Transport and Metabolism in Fructobacillus ficulneus JCM 12225
Subsystem of EMBL GEMs Fructobacillus ficulneus JCM 12225, a genome-scale metabolic model of Fructobacillus ficulneus JCM 12225. It holds 9 reactions and 6 genes.
The model file names no subsystems; reactions are grouped by the subsystem or pathway that their identifiers have in BiGG, VMH, KEGG or MetaCyc, so a group may be only a fragment of its pathway.

1. Chloride transport out via proton antiport (2:1) (periplasm) (CLt3_2pp)
   H+ [cytosol] + 2 Chloride [periplasm] => 2 Chloride [cytosol] + H+ [periplasm]
   Genes: WP_061992553.1 or WP_061993674.1

2. Copper (Cu+2) ABC transporter (periplasm) (CU2abcpp), EC 3.6.3.4
   ATP [cytosol] + Cu2+ [cytosol] + H2O [cytosol] => ADP [cytosol] + H+ [cytosol] + Phosphate [cytosol] + Cu2+ [periplasm]
   Genes: WP_061993632.1

3. Iron (II) transport via ABC system (periplasm) (FE2abcpp)
   ATP [cytosol] + H2O [cytosol] + Fe2+ [periplasm] => ADP [cytosol] + Fe2+ [cytosol] + H+ [cytosol] + Phosphate [cytosol]
   Genes: WP_061993336.1 or WP_061993697.1

4. Hydrogen sulfide oxidation (H2SO)
   Hydrogen sulfide + 2 O2 => 2 H+ + Sulfate  (cytosol)

5. Potassium transport in via proton symport (periplasm) (Kt2pp)
   H+ [periplasm] + Potassium [periplasm] => H+ [cytosol] + Potassium [cytosol]
   Genes: WP_061992659.1

6. Ammonia reversible transport (periplasm) (NH4tpp)
   Ammonium [periplasm] <=> Ammonium [cytosol]
   Genes: none (spontaneous)

7. Nickle (Ni+2) ABC transporter (periplasm) (NI2abcpp), EC 3.6.3.24
   ATP [cytosol] + H2O [cytosol] + Nickel [cytosol] => ADP [cytosol] + H+ [cytosol] + Phosphate [cytosol] + Nickel [periplasm]

8. Phosphate reversible transport via symport (periplasm) (PIt2rpp)
   H+ [periplasm] + Phosphate [periplasm] <=> H+ [cytosol] + Phosphate [cytosol]

9. Phosphate transport via ABC system (uptake, periplasm) (PIuabcpp), EC 3.6.3.27
   ATP [cytosol] + H2O [cytosol] + Phosphate [periplasm] => ADP [cytosol] + H+ [cytosol] + 2 Phosphate [cytosol]